Pathway: One carbon pool by folate - Pseudomonas plecoglossicida
KEGG pathway ppj00670
Organism: Pseudomonas plecoglossicida (Prokaryotes > Bacteria > other Gammaproteobacteria > Pseudomonas)
Projected from a reference pathway through KEGG orthologs, so not all of it need apply to this organism.
Class: Metabolism > Metabolism of cofactors and vitamins

C1-unit interconversion, prokaryotes (module M00140, partly present):
1) Tetrahydrofolate <=> 5,10-Methylenetetrahydrofolate. 5,10-Methylenetetrahydrofolate + Glycine + H2O <=> Tetrahydrofolate + L-Serine (R00945, EC 2.1.2.1). Catalysed by glycine hydroxymethyltransferase: RK21_04344, RK21_04701, RK21_02422.
2) 5,10-Methylenetetrahydrofolate <=> 5,10-Methenyltetrahydrofolate. 5,10-Methylenetetrahydrofolate + NADP+ <=> 5,10-Methenyltetrahydrofolate + NADPH (R01220, EC 1.5.1.5). Catalysed by methylenetetrahydrofolate dehydrogenase (NADP+) / methenyltetrahydrofolate cyclohydrolase: RK21_01373, RK21_03154.
3) 5,10-Methenyltetrahydrofolate <=> 10-Formyltetrahydrofolate. 5,10-Methenyltetrahydrofolate + H2O <=> 10-Formyltetrahydrofolate + H+ (R01655, EC 3.5.4.9). Catalysed by methylenetetrahydrofolate dehydrogenase (NADP+) / methenyltetrahydrofolate cyclohydrolase: RK21_01373, RK21_03154.
4) 10-Formyltetrahydrofolate <=> Tetrahydrofolate. Reaction R00943. No gene is listed for this step.

Further reactions:
5-Methyltetrahydrofolate <=> Tetrahydrofolate. 5-Methyltetrahydrofolate + L-Homocysteine <=> Tetrahydrofolate + L-Methionine (R00946, EC 2.1.1.13). Catalysed by 5-methyltetrahydrofolate--homocysteine methyltransferase: RK21_03065.
Tetrahydrofolate <=> 5,10-Methylenetetrahydrofolate. [Protein]-S8-aminomethyldihydrolipoyllysine + Tetrahydrofolate <=> Dihydrolipoylprotein + 5,10-Methylenetetrahydrofolate + Ammonia (R04125, EC 2.1.2.10). Catalysed by glycine cleavage system T protein (aminomethyltransferase): RK21_04825, RK21_02421, RK21_03985.
5,10-Methylenetetrahydrofolate <=> Dihydrofolate. dUMP + 5,10-Methylenetetrahydrofolate <=> Dihydrofolate + dTMP (R02101, EC 2.1.1.45). Catalysed by thymidylate synthase: RK21_05370.
Dihydrofolate <=> Tetrahydrofolate. Tetrahydrofolate + NAD+ <=> Dihydrofolate + NADH + H+ (R00936, EC 1.5.1.3). Catalysed by dihydrofolate reductase: RK21_05382; dihydromonapterin reductase / dihydrofolate reductase: RK21_00059.
Dihydrofolate <=> Tetrahydrofolate. Tetrahydrofolate + NADP+ <=> Dihydrofolate + NADPH + H+ (R00939, EC 1.5.1.3). Catalysed by dihydrofolate reductase: RK21_05382; dihydromonapterin reductase / dihydrofolate reductase: RK21_00059.
5,10-Methylenetetrahydrofolate => 5-Methyltetrahydrofolate. 5-Methyltetrahydrofolate + NAD+ <=> 5,10-Methylenetetrahydrofolate + NADH + H+ (R07168, EC 1.5.1.54). Catalysed by methylenetetrahydrofolate reductase (NADH): RK21_05546, RK21_00049.
5,10-Methenyltetrahydrofolate => Folinic acid. Folinic acid <=> 5,10-Methenyltetrahydrofolate + H2O (R02300, EC 2.1.2.10). Catalysed by glycine cleavage system T protein (aminomethyltransferase): RK21_04825, RK21_02421, RK21_03985.
Folinic acid => 5,10-Methenyltetrahydrofolate. ATP + Folinic acid + H+ <=> ADP + Orthophosphate + 5,10-Methenyltetrahydrofolate (R02301, EC 6.3.3.2). Catalysed by 5-formyltetrahydrofolate cyclo-ligase: RK21_04835.
5,10-Methenyltetrahydrofolate => Tetrahydrofolate. 5'-Phosphoribosylglycinamide + 5,10-Methenyltetrahydrofolate + H2O <=> 5'-Phosphoribosyl-N-formylglycinamide + Tetrahydrofolate (R04326, EC 2.1.2.2). Catalysed by phosphoribosylglycinamide formyltransferase 1: RK21_03744.
10-Formyltetrahydrofolate => Tetrahydrofolate. 10-Formyltetrahydrofolate + H2O <=> Formate + Tetrahydrofolate (R00944, EC 3.5.1.10). Catalysed by formyltetrahydrofolate deformylase: RK21_04696, RK21_01374, RK21_00236.
10-Formyltetrahydrofolate => Tetrahydrofolate. L-Methionyl-tRNA + 10-Formyltetrahydrofolate <=> Tetrahydrofolate + N-Formylmethionyl-tRNA (R03940, EC 2.1.2.9). Catalysed by methionyl-tRNA formyltransferase: RK21_01474, RK21_05153.
10-Formyltetrahydrofolate <=> Tetrahydrofolate. 10-Formyltetrahydrofolate + 5'-Phosphoribosylglycinamide <=> Tetrahydrofolate + 5'-Phosphoribosyl-N-formylglycinamide (R04325, EC 2.1.2.2). Catalysed by phosphoribosylglycinamide formyltransferase 1: RK21_03744.
10-Formyltetrahydrofolate <=> Tetrahydrofolate. 10-Formyltetrahydrofolate + 1-(5'-Phosphoribosyl)-5-amino-4-imidazolecarboxamide <=> Tetrahydrofolate + 1-(5'-Phosphoribosyl)-5-formamido-4-imidazolecarboxamide (R04560, EC 2.1.2.3). Catalysed by phosphoribosylaminoimidazolecarboxamide formyltransferase / IMP cyclohydrolase: RK21_05715.
Folate => Tetrahydrofolate. Tetrahydrofolate + 2 NAD+ <=> Folate + 2 NADH + 2 H+ (R00937, EC 1.5.1.3). Catalysed by dihydrofolate reductase: RK21_05382.
Folate => Tetrahydrofolate. Tetrahydrofolate + 2 NADP+ <=> Folate + 2 NADPH + 2 H+ (R00940, EC 1.5.1.3). Catalysed by dihydrofolate reductase: RK21_05382.
Folate <=> Dihydrofolate. Dihydrofolate + NAD+ <=> Folate + NADH + H+ (R02235, EC 1.5.1.3). Catalysed by dihydrofolate reductase: RK21_05382.
Folate <=> Dihydrofolate. Dihydrofolate + NADP+ <=> Folate + NADPH + H+ (R02236, EC 1.5.1.3). Catalysed by dihydrofolate reductase: RK21_05382.

Modules complete in this genome:
Betaine biosynthesis, choline => betaine (M00555)
Glycine cleavage system (M00621)
